LILRB5
Organism: Pan troglodytes
Protein name: Leukocyte immunoglobulin-like receptor subfamily B member 5

Ligands in cell-cell communication lists:
- ANGPTL2: listed by ConnectomeDB2025; inferred from the human pair; PMID 22660330
- ANGPTL5: listed by ConnectomeDB2025; inferred from the human pair; PMID 22660330